Phenylalanine, tyrosine and tryptophan biosynthesis - Nyctereutes procyonoides (raccoon dog)
KEGG pathway npo00400
Organism: Nyctereutes procyonoides (raccoon dog) (Eukaryotes > Animals > Mammals > Carnivora)
The steps and any description are KEGG's general ones. This genome's genes are matched to them by orthology.
Class: Metabolism > Amino acid metabolism

Reactions
* Phenylpyruvate <=> L-Phenylalanine. L-Phenylalanine + 2-Oxoglutarate <=> Phenylpyruvate + L-Glutamate (R00694, EC 2.6.1.1, 2.6.1.5). Catalysed by tyrosine aminotransferase: TAT (129496590); aspartate aminotransferase, cytoplasmic: GOT1 (129493807), GOT1L1 (129516121); aspartate aminotransferase, mitochondrial: GOT2 (129514024).
* 3-(4-Hydroxyphenyl)pyruvate <=> L-Tyrosine. L-Tyrosine + 2-Oxoglutarate <=> 3-(4-Hydroxyphenyl)pyruvate + L-Glutamate (R00734, EC 2.6.1.1, 2.6.1.5). Catalysed by tyrosine aminotransferase: TAT; aspartate aminotransferase, cytoplasmic: GOT1, GOT1L1; aspartate aminotransferase, mitochondrial: GOT2.
* L-Phenylalanine => Phenylpyruvate. L-Phenylalanine + H2O + Oxygen <=> Phenylpyruvate + Ammonia + Hydrogen peroxide (R00689, EC 1.4.3.2). Catalysed by L-amino-acid oxidase: IL4I1 (129500106), 129520896.
* L-Phenylalanine => L-Tyrosine. Tetrahydrobiopterin + L-Phenylalanine + Oxygen <=> Dihydrobiopterin + L-Tyrosine + H2O (R01795, EC 1.14.16.1). Catalysed by phenylalanine-4-hydroxylase: PAH (129516937).
* L-Tyrosine => 3-(4-Hydroxyphenyl)pyruvate. L-Tyrosine + H2O + Oxygen <=> 3-(4-Hydroxyphenyl)pyruvate + Ammonia + Hydrogen peroxide (R00729, EC 1.4.3.2). Catalysed by L-amino-acid oxidase: IL4I1, 129520896.
